Pathway: Protein export - Gamma proteobacterium HdN1
KEGG pathway gpb03060
Organism: Gamma proteobacterium HdN1 (Prokaryotes > Bacteria > other Gammaproteobacteria > unclassified Gammaproteobacteria)
Derived from the reference map by orthology, which does not show that the pathway is active here.
Class: Genetic Information Processing > Folding, sorting and degradation

[Genes]
- secY (HDN1F_03850): Preprotein translocase subunit [K03076]
- secE (HDN1F_03520): Protein translocase subunit [K03073]
- secG (HDN1F_08620): Protein-export membrane protein [K03075]
- secD (HDN1F_16970): Protein-export membrane protein [K12257]
- yajC (HDN1F_21640): Sec-system component preprotein translocase subunit [K03210]
- yidC (HDN1F_38070): Preprotein translocase subunit [K03217]
- secA (HDN1F_06790): Preprotein translocase [K03070; EC 7.4.2.8]
- secB (HDN1F_07330): Protein-export protein [K03071]
- ffH (HDN1F_22390): Signal recognition particle protein [K03106; EC 3.6.5.4]
- ftsY (HDN1F_19510): Cell division protein, SRP docking protein [K03110]
- tatA (HDN1F_23500): Sec-independent protein translocase protein [K03116]
- tatB (HDN1F_23490): Sec-independent protein translocase protein [K03117]
- tatC (HDN1F_23480): Sec-independent protein translocase [K03118]
- lepB (HDN1F_09350): Signal peptidase I (SPase I) transmembrane protein [K03100; EC 3.4.21.89]
- lspA (HDN1F_03250): Lipoprotein signal peptidase [K03101; EC 3.4.23.36]
